Transport, Outer Membrane in Demequina salsinemoris NBRC 105323
Subsystem of EMBL GEMs Demequina salsinemoris NBRC 105323, a genome-scale metabolic model of Demequina salsinemoris NBRC 105323. It holds 19 reactions and 2 genes.
The model file names no subsystems; reactions are grouped by the subsystem or pathway that their identifiers have in BiGG, VMH, KEGG or MetaCyc, so a group may be only a fragment of its pathway.

1. Ketogluconate transport via diffusion  extracellular to periplasm
   2-Dehydro-D-gluconate [extracellular space] <-> 2-Dehydro-D-gluconate [periplasm]

2. 3OXOADPt LPAREN ex RPAREN
   3-Oxoadipate [extracellular space] <-> 3-Oxoadipate [periplasm]

3. 4-Hydroxybenzoate transport (extracellular)
   4-Hydroxybenzoate [extracellular space] <-> 4-Hydroxybenzoate [periplasm]
   Genes: WP_062201583.1

4. Adenosine transport via diffusion (extracellular to periplasm)
   Adenosine [extracellular space] <-> Adenosine [periplasm]

5. Butanol transport via diffusion (extracellular to periplasm)
   Butanol [extracellular space] <-> Butanol [periplasm]
   Genes: WP_062201583.1

6. Benzyl alcohol transport via diffusion (extraorganism to periplasm)
   Benzyl alcohol [periplasm] <-> Benzyl alcohol [extracellular space]
   Genes: WP_062201583.1

7. Deoxyadenosine transport via diffusion (extracellular to periplasm)
   Deoxyadenosine [extracellular space] <-> Deoxyadenosine [periplasm]

8. Deoxycytidine transport via diffusion (extracellular to periplasm)
   Deoxycytidine [extracellular space] <-> Deoxycytidine [periplasm]

9. Fatty acid (dodecanoate) transport via facilitated irreversible diffusion (extracellular to periplasm)
   Dodecanoate (n-C12:0) [extracellular space] -> Dodecanoate (n-C12:0) [periplasm]

10. Guanine transport via diffusion (extracellular to periplasm)
   Guanine [extracellular space] <-> Guanine [periplasm]
   Genes: WP_062201583.1

11. Hexadecenoate transport via facilitated irreversible diffusion (extracellular to periplasm)
   Hexadecenoate (n-C16:1) [extracellular space] -> Hexadecenoate (n-C16:1) [periplasm]

12. 4-hydroxyphenylacetate transport via diffusion (extracellular to periplasm)
   4-Hydroxyphenylacetate [extracellular space] <-> 4-Hydroxyphenylacetate [periplasm]
   Genes: WP_062202173.1

13. Inosine transport via diffusion (extracellular to periplasm)
   Inosine [extracellular space] <-> Inosine [periplasm]

14. Octadecenoate (n-C18:1) transport via facilitated irreversible diffusion (extracellular to periplasm)
   Octadecenoate (n-C18:1) [extracellular space] -> Octadecenoate (n-C18:1) [periplasm]

15. Oxalate:Formate antiporter (extracellular to periplasm)
   Oxalate [extracellular space] <-> Oxalate [periplasm]
   Genes: WP_062201583.1

16. Protoheme transport irreversible out via diffusion (periplasm to extracellular)
   Protoheme [periplasm] -> Protoheme [extracellular space]

17. Salmochelin S4 Fe III transport via ton system extracellular
   H+ [periplasm] + Salmochelin-S4-Fe-III [extracellular space] -> H+ [cytosol] + Salmochelin-S4-Fe-III [periplasm]

18. Toluene  outer membrane porin transport
   Toluene [extracellular space] <-> Toluene [periplasm]
   Genes: WP_062201583.1

19. Tetradecenoate transport via facilitated irreversible diffusion (extracellular to periplasm)
   Tetradecenoate (n-C14:1) [extracellular space] -> Tetradecenoate (n-C14:1) [periplasm]

Genes: WP_062201583.1, WP_062202173.1